Bostr.7867s0691 targets
Boechera stricta, PlantRegMap

Method: promoter motif matches that lie in conserved elements or pass the FunTFBS conservation filter

Targets with a functional binding site (FunTFBS) (41):
Bostr.0556s0341 Bostr.0568s0559 Bostr.0568s0560 Bostr.10199s0118 Bostr.10273s0042 Bostr.10273s0091 Bostr.12659s0338 Bostr.13129s0079 Bostr.13129s0150 Bostr.13175s0035 Bostr.13671s0092 Bostr.15774s0282 Bostr.19424s0711 Bostr.19424s1017 Bostr.20129s0119 Bostr.20505s0096 Bostr.20505s0116 Bostr.24898s0001 Bostr.25463s0332 Bostr.2570s0269 Bostr.2618s0002 Bostr.26675s0023 Bostr.26833s0167 Bostr.26833s0444 Bostr.26833s0487
Bostr.26959s0229 Bostr.27991s0100 Bostr.2902s0046 Bostr.2902s0222 Bostr.29514s0016 Bostr.2983s0204 Bostr.30057s0099 Bostr.3279s0034 Bostr.5022s0084 Bostr.7128s0491 Bostr.7128s0634 Bostr.7128s0635 Bostr.7867s0203 Bostr.7867s0717 Bostr.8819s0074 Bostr.9600s0017

Targets with a motif in a conserved element (266):
Bostr.16335s0080, Bostr.3359s0003, Bostr.13208s0008, Bostr.24513s0088, Bostr.20505s0008, Bostr.13158s0172, Bostr.7867s1568, Bostr.3148s0278, Bostr.26326s0065, Bostr.28625s0246, Bostr.19424s0448, Bostr.0568s0478, Bostr.11793s0063, Bostr.26675s0262, Bostr.6864s0268, Bostr.2128s0107, Bostr.5325s0095, Bostr.3148s0076, Bostr.19424s0660, Bostr.3359s0042, Bostr.26675s0080, Bostr.22157s0091, Bostr.22252s0010, Bostr.26675s0315, Bostr.23794s0039,
Bostr.27991s0219, Bostr.10273s0023, Bostr.6864s0015, Bostr.23794s0743, Bostr.23794s0542, Bostr.6864s0201, Bostr.23794s0357, Bostr.29223s0040, Bostr.26833s0609, Bostr.26833s0696, Bostr.13671s0001, Bostr.12659s0157, Bostr.2618s0033, Bostr.28625s0022, Bostr.6758s0076, Bostr.7128s0137, Bostr.23794s0188, Bostr.13671s0014, Bostr.10273s0319, Bostr.25375s0017, Bostr.25219s0323, Bostr.30275s0276, Bostr.2902s0214, Bostr.26833s0187, Bostr.25463s0324,
Bostr.6251s0115, Bostr.19424s0748, Bostr.26833s0583, Bostr.28625s0054, Bostr.11568s0052, Bostr.10273s0267, Bostr.7867s1227, Bostr.7128s0612, Bostr.19424s0766, Bostr.25993s0108, Bostr.10040s0019, Bostr.13129s0235, Bostr.7128s0497, Bostr.25219s0289, Bostr.0597s0089, Bostr.25570s0008, Bostr.25219s0210, Bostr.22252s0269, Bostr.15774s0191, Bostr.18473s0062, Bostr.4824s0020, Bostr.2570s0288, Bostr.26833s0021, Bostr.13175s0005, Bostr.3288s0105,
Bostr.19424s0375, Bostr.3288s0090, Bostr.29223s0194, Bostr.23794s0460, Bostr.25542s0140, Bostr.0556s0121, Bostr.3148s0264, Bostr.13129s0039, Bostr.25219s0393, Bostr.25463s0047, Bostr.2902s0187, Bostr.2902s0201, Bostr.2392s0043, Bostr.11568s0033, Bostr.26833s0010, Bostr.13158s0240, Bostr.20903s0020, Bostr.7867s0831, Bostr.13129s0120, Bostr.25219s0365, Bostr.7128s0138, Bostr.25463s0157, Bostr.15697s0071, Bostr.22252s0270, Bostr.7867s1382,
Bostr.7867s0686, Bostr.9928s0002, Bostr.4824s0019, Bostr.26675s0170, Bostr.25219s0236, Bostr.25219s0209, Bostr.13129s0418, Bostr.7200s0043, Bostr.10273s0065, Bostr.13129s0058, Bostr.24513s0084, Bostr.2128s0106, Bostr.13553s0008, Bostr.4824s0023, Bostr.20903s0003, Bostr.7867s1541, Bostr.25494s0036, Bostr.7867s0196, Bostr.0568s0398, Bostr.25219s0556, Bostr.13671s0393, Bostr.11793s0023, Bostr.29223s0039, Bostr.13158s0058, Bostr.26833s0552,
Bostr.20505s0010, Bostr.12659s0210, Bostr.25993s0066, Bostr.18473s0281, Bostr.7903s0043, Bostr.19424s0563, Bostr.30275s0113, Bostr.2618s0066, Bostr.13129s0346, Bostr.12659s0027, Bostr.25993s0300, Bostr.2983s0112, Bostr.10040s0201, Bostr.2392s0062, Bostr.0556s0733, Bostr.7867s1454, Bostr.30275s0151, Bostr.7867s0155, Bostr.2902s0233, Bostr.25993s0094, Bostr.23794s0600, Bostr.0568s0112, Bostr.10273s0350, Bostr.28625s0137, Bostr.29827s0266,
Bostr.26833s0624, Bostr.10689s0141, Bostr.12659s0387, Bostr.7867s1419, Bostr.7867s0634, Bostr.3288s0089, Bostr.0556s0342, Bostr.25993s0513, Bostr.28625s0191, Bostr.13129s0057, Bostr.26833s0542, Bostr.9345s0062, Bostr.7867s0984, Bostr.10273s0254, Bostr.19424s0792, Bostr.25993s0242, Bostr.7903s0137, Bostr.26959s0112, Bostr.6251s0147, Bostr.10058s0010, Bostr.7867s1047, Bostr.20129s0235, Bostr.30275s0006, Bostr.26959s0399, Bostr.26833s0924,
Bostr.26959s0207, Bostr.3288s0190, Bostr.27991s0077, Bostr.13175s0092, Bostr.3148s0148, Bostr.2570s0278, Bostr.22252s0328, Bostr.10199s0080, Bostr.3148s0022, Bostr.4824s0026, Bostr.7128s0611, Bostr.23997s0003, Bostr.13158s0220, Bostr.29827s0215, Bostr.0556s0382, Bostr.26833s0259, Bostr.15774s0080, Bostr.26527s0125, Bostr.13158s0143, Bostr.7867s0559, Bostr.18473s0089, Bostr.7867s0830, Bostr.3640s0026, Bostr.10064s0028, Bostr.20055s0023,
Bostr.15697s0050, Bostr.3640s0151, Bostr.24513s0094, Bostr.3148s0062, Bostr.26527s0267, Bostr.13129s0197, Bostr.6864s0200, Bostr.10273s0179, Bostr.25219s0184, Bostr.18473s0271, Bostr.21942s0014, Bostr.25219s0309, Bostr.6251s0076, Bostr.25993s0059, Bostr.10273s0309, Bostr.25993s0243, Bostr.26675s0338, Bostr.6251s0114, Bostr.11793s0022, Bostr.22252s0108, Bostr.7128s0193, Bostr.10273s0268, Bostr.2128s0044, Bostr.3640s0033, Bostr.18351s0196,
Bostr.0556s0670, Bostr.6251s0157, Bostr.2570s0169, Bostr.25219s0432, Bostr.3148s0088, Bostr.15697s0217, Bostr.7128s0633, Bostr.19424s0637, Bostr.3148s0156, Bostr.1460s0172, Bostr.3288s0047, Bostr.22157s0107, Bostr.24513s0116, Bostr.23794s0533, Bostr.25993s0104, Bostr.13158s0231, Bostr.25463s0273, Bostr.5022s0105, Bostr.29827s0284, Bostr.28625s0163, Bostr.7867s0222, Bostr.25219s0128, Bostr.19424s0336, Bostr.28625s0144, Bostr.20129s0334,
Bostr.23794s0092, Bostr.26675s0448, Bostr.25463s0167, Bostr.15697s0022, Bostr.26959s0187, Bostr.28625s0294, Bostr.0556s0195, Bostr.2128s0109, Bostr.15774s0059, Bostr.19424s0422, Bostr.26675s0409, Bostr.26675s0136, Bostr.3148s0023, Bostr.10064s0029, Bostr.15697s0358, Bostr.12659s0138
